Organism: Gossypium australe. Proteins placed by automatic annotation (unreviewed entries).

Sub-pathway: CTP from cytidine
Step 1 of 3: uridine/cytidine kinase (EC 2.7.1.48). Genes: uprt (EPI10_018857, A0A5B6UH67), uprt (EPI10_013939, A0A5B6UR83)
  uridine + ATP = UMP + ADP + H(+) [RHEA:16825]
  cytidine + ATP = CMP + ADP + H(+) [RHEA:24674]
Step 1 of 3: uridine/cytidine kinase (EC 2.7.1.48). Genes: uprt (EPI10_008574, A0A5B6V5M7), uprt (EPI10_002354, A0A5B6VE47), uprt (EPI10_030807, A0A5B6WZL2)
  cytidine + ATP = CMP + ADP + H(+) [RHEA:24674]
  uridine + ATP = UMP + ADP + H(+) [RHEA:16825]

Pathway: CTP biosynthesis via salvage pathway (pyrimidine metabolism) in Gossypium australe.
